Biotin metabolism - Thermococcus cleftensis
KEGG pathway thm00780
Organism: Thermococcus cleftensis (Prokaryotes > Archaea > Methanobacteriota > Thermococcus)
The steps and any description are KEGG's general ones. This genome's genes are matched to them by orthology.
Class: Metabolism > Metabolism of cofactors and vitamins

## Reactions
3-Ketoglutaryl-[acp] methyl ester => 3-Hydroxyglutaryl-[acp] methyl ester. 3-Ketoglutaryl-[acp] methyl ester + NADPH + H+ <=> 3-Hydroxyglutaryl-[acp] methyl ester + NADP+ (R10116, EC 1.1.1.100). Catalysed by 3-oxoacyl-[acyl-carrier protein] reductase: CL1_1998.
3-Ketopimeloyl-[acp] methyl ester => 3-Hydroxypimeloyl-[acp] methyl ester. 3-Ketopimeloyl-[acp] methyl ester + NADPH + H+ <=> 3-Hydroxypimeloyl-[acp] methyl ester + NADP+ (R10120, EC 1.1.1.100). Catalysed by 3-oxoacyl-[acyl-carrier protein] reductase: CL1_1998.
Biotin => Biotinyl-5'-AMP. ATP + Biotin <=> Diphosphate + Biotinyl-5'-AMP (R01074, EC 6.3.4.15). Catalysed by BirA family transcriptional regulator, biotin operon repressor / biotin---[acetyl-CoA-carboxylase] ligase: CL1_1807.
Biotinyl-5'-AMP => Holo-[carboxylase]. Biotinyl-5'-AMP + Apo-[carboxylase] <=> AMP + Holo-[carboxylase] (R05145, EC 6.3.4.15). Catalysed by BirA family transcriptional regulator, biotin operon repressor / biotin---[acetyl-CoA-carboxylase] ligase: CL1_1807.
